Vitamin B6 metabolism in Akkermansia muciniphila YL44
Subsystem of AGORA2 Akkermansia muciniphila YL44, a genome-scale metabolic model of Akkermansia muciniphila YL44, version 2.01. It holds 7 reactions and 4 genes.

1. Erythrose 4-phosphate dehydrogenase (E4PD), EC 1.2.1.72
   D-Erythrose 4-phosphate + H2O + NAD+ <-> 4-Phospho-D-erythronate + 2 H+ + NADH  (cytosol)
   Genes: Akkermansia_muciniphila_YL44__.RAST.CDS.599

2. pyridoxine 5-phosphate synthase (PDX5PSYN), EC 2.6.99.2
   3-Amino-2-oxopropyl phosphate + 1-deoxy-D-xylulose 5-phosphate -> 2 H2O + H+ + Pyridoxine 5-phosphate + phosphate  (cytosol)
   Genes: Akkermansia_muciniphila_YL44__.RAST.CDS.397

3. Pyridoxine 5-Phosphate Oxidase (PDX5PO), EC 1.4.3.5
   O2 + Pyridoxine 5-phosphate -> Hydrogen peroxide + Pyridoxal 5-phosphate  (cytosol)
   Genes: Akkermansia_muciniphila_YL44__.RAST.CDS.467

4. pyridoxine 5-phosphate oxidase (anaerboic (PDX5PO2), EC 1.4.3.5
   NAD+ + Pyridoxine 5-phosphate -> H+ + NADH + Pyridoxal 5-phosphate  (cytosol)

5. NAD-dependent threonine 4-phosphate dehydrogenase (PHTHRDH), EC 1.1.1.262
   NAD+ + O-Phospho-4-hydroxy-L-threonine <-> 2-Amino-3-oxo-4-phosphonooxybutyrate + H+ + NADH  (cytosol)
   Genes: Akkermansia_muciniphila_YL44__.RAST.CDS.668

6. Pyridoxine biosynthesis glutamine amidotransferase (PLPS), EC 2.4.2.-
   Glyceraldehyde 3-phosphate + L-glutamine + D-ribulose 5-phosphate(2-) -> L-glutamate + 3 H2O + H+ + phosphate + Pyridoxal 5-phosphate  (cytosol)

7. Pyridoxamine 5-Phosphate Oxidase (PYAM5POr), EC 1.4.3.5
   H2O + O2 + Pyridoxamine 5-phosphate -> Hydrogen peroxide + Ammonium + Pyridoxal 5-phosphate  (cytosol)
   Genes: Akkermansia_muciniphila_YL44__.RAST.CDS.467

Genes: Akkermansia_muciniphila_YL44__.RAST.CDS.599, Akkermansia_muciniphila_YL44__.RAST.CDS.467, Akkermansia_muciniphila_YL44__.RAST.CDS.397, Akkermansia_muciniphila_YL44__.RAST.CDS.668